Protein modification > phosphorylation > TKL protein kinase superfamily > URK kinase families > protein kinase (URK-2)
Amborella trichopoda, MapMan bin assignment (PLAZA 5.0)

Identifier: 18.4.1.29.2
Parent bin: Protein modification > phosphorylation > TKL protein kinase superfamily > URK kinase families

Genes assigned to this bin (1):
- ATR0691G246
